Organism: Mycobacterium cookii. Proteins placed by automatic annotation (unreviewed entries).

Sub-pathway: FMN from riboflavin (ATP route)
Step 1 of 1: riboflavin kinase (EC 2.7.1.26); FAD synthase (EC 2.7.7.2). Genes: ribF (MCOO_01390, A0A7I7KQT4)
  riboflavin + ATP = FMN + ADP + H(+) [RHEA:14357]
  FMN + ATP + H(+) = FAD + diphosphate [RHEA:17237]

Pathway: FMN biosynthesis (cofactor biosynthesis) in Mycobacterium cookii.
